Clusters of the STRING functional association network
Organism: Thermosynechococcus elongatus

Gcp-like domain, and Telomere recombination: tll0062 (ORF_ID:tll0062); tlr0143 (ORF_ID:tlr0143); tll0502 (Glycoprotein endopeptidase); tll1956 (ORF_ID:tll1956); tll2123 (ORF_ID:tll2123)
Mostly uncharacterized, incl. SpoVT-AbrB domain, and NTF2-like domain superfamily: tlr0654 (ORF_ID:tlr0654); tsl0785 (ORF_ID:tsl0785); ycf51 (Ycf51 protein); tlr1101 (ORF_ID:tlr1101); tsr1432 (ORF_ID:tsr1432); tlr1468 (ORF_ID:tlr1468); tll1852 (ORF_ID:tll1852); tlr2015 (ORF_ID:tlr2015); tll2172 (ORF_ID:tll2172); tlr2217 (ORF_ID:tlr2217); tlr2281 (ORF_ID:tlr2281); tlr2451 (ORF_ID:tlr2451)
Mixed, incl. SpoVT-AbrB domain, and NTF2-like domain superfamily: ycf51 (Ycf51 protein); tsr1432 (ORF_ID:tsr1432); tlr2015 (ORF_ID:tlr2015); tll2172 (ORF_ID:tll2172); tlr2217 (ORF_ID:tlr2217); tlr2281 (ORF_ID:tlr2281); tlr2451 (ORF_ID:tlr2451)
Mixed, incl. rRNA processing, and Radical SAM, alpha/beta horseshoe: serA (D-3-phosphoglycerate dehydrogenase); tlr0326 (Ribosomal protein L11 methyltransferase); tlr0648 (tRNA isopentenylpyrophosphate transferase); tll1037 (Pyridoxal phosphate homeostasis protein); tlr1038 (ORF_ID:tlr1038); hemN2 (Oxygen independent coprophorphyrinogen III oxidase 2); tlr1315 (tRNA-2-methylthio-N(6)-dimethylallyladenosine synthase); tlr1514 (Tetrapyrrole methylase family protein); tlr1564 (Ribosomal protein S12 methylthiotransferase RimO); tlr1746 (Ribosomal RNA small subunit methyltransferase E); tlr2072 (Ribosomal RNA small subunit methyltransferase H); tll2157 (Prolipoprotein diacylglyceryl transferase); tlr2160 (ORF_ID:tlr2160); tlr2161 (ORF_ID:tlr2161); tlr2162 (ORF_ID:tlr2162); tll2307 (Polyphenol oxidase); tll2329 (Putative pre-16S rRNA nuclease); tll2425 (Probable dual-specificity RNA methyltransferase RlmN)
Mixed, incl. Radical SAM, alpha/beta horseshoe, and rRNA processing: serA (D-3-phosphoglycerate dehydrogenase); tlr0326 (Ribosomal protein L11 methyltransferase); tlr0648 (tRNA isopentenylpyrophosphate transferase); tll1037 (Pyridoxal phosphate homeostasis protein); tlr1038 (ORF_ID:tlr1038); hemN2 (Oxygen independent coprophorphyrinogen III oxidase 2); tlr1315 (tRNA-2-methylthio-N(6)-dimethylallyladenosine synthase); tlr1514 (Tetrapyrrole methylase family protein); tlr1564 (Ribosomal protein S12 methylthiotransferase RimO); tlr1746 (Ribosomal RNA small subunit methyltransferase E); tll2307 (Polyphenol oxidase); tll2329 (Putative pre-16S rRNA nuclease); tll2425 (Probable dual-specificity RNA methyltransferase RlmN)
Mixed, incl. Methylthiotransferase, and HemN, C-terminal: tlr0648 (tRNA isopentenylpyrophosphate transferase); hemN2 (Oxygen independent coprophorphyrinogen III oxidase 2); tlr1315 (tRNA-2-methylthio-N(6)-dimethylallyladenosine synthase); tlr1564 (Ribosomal protein S12 methylthiotransferase RimO); tll2329 (Putative pre-16S rRNA nuclease); tll2425 (Probable dual-specificity RNA methyltransferase RlmN)
Mixed, incl. Lipoprotein metabolic process, and rRNA (cytosine) methyltransferase activity: tlr2072 (Ribosomal RNA small subunit methyltransferase H); tll2157 (Prolipoprotein diacylglyceryl transferase); tlr2160 (ORF_ID:tlr2160); tlr2161 (ORF_ID:tlr2161); tlr2162 (ORF_ID:tlr2162)
Mixed, incl. Queuosine biosynthesis, and Response to radiation: tll0075 (ORF_ID:tll0075); ycf46 (Ycf46 protein); tll0077 (ORF_ID:tll0077); tll0078 (ORF_ID:tll0078); tll0079 (ORF_ID:tll0079); tgt (tRNA-guanine transglycosylase); tll0218 (NADPH-dependent 7-cyano-7-deazaguanine reductase); tll0895 (7-carboxy-7-deazaguanine synthase); tll0922 (S-adenosylmethionine--tRNA ribosyltransferase-isomerase); tll1095 (6-pyruvoyl-tetrahydropterin synthase); tlr1732 (7-cyano-7-deazaguanine synthase)
Queuosine biosynthesis: tgt (tRNA-guanine transglycosylase); tll0218 (NADPH-dependent 7-cyano-7-deazaguanine reductase); tll0895 (7-carboxy-7-deazaguanine synthase); tll0922 (S-adenosylmethionine--tRNA ribosyltransferase-isomerase); tll1095 (6-pyruvoyl-tetrahydropterin synthase); tlr1732 (7-cyano-7-deazaguanine synthase)
Mixed, incl. Response to radiation, and Bacterial SH3 domain homologues: tll0075 (ORF_ID:tll0075); ycf46 (Ycf46 protein); tll0077 (ORF_ID:tll0077); tll0078 (ORF_ID:tll0078); tll0079 (ORF_ID:tll0079)
Alpha-amino acid biosynthetic process, and Vitamin B6 metabolism: asd (Aspartate beta-semialdehyde dehydrogenese); thrA (Homoserine dehydrogenase); argH (L-argininosuccinate lyase); putA (Proline oxidase); tlr0461 (Glutamate racemase); tlr0598 (Glutaminase); argG (Argininosuccinate synthetase); proA (Gamma-glutamyl phosphate reductase); tlr0850 (2-isopropylmalate synthase); ilvN (Acetolactate synthase small subunit); leuC (3-isopropylmalate dehydratase large subunit); thrC (Threonine synthase); ilvD (Dihydroxyacid dehydratase); argF (Ornithine carbamoyltransferase); proC (Pyrroline-5-carboxylate reductase); dapA (Dihydrodipicolinate synthase); tll1225 (ORF_ID:tll1225); thrC-2 (Threonine synthase); tlr1234 (3-isopropylmalate dehydratase small subunit); ilvG (Acetohydroxy acid synthase); argD (N-acetylornithine aminotransferase); glsF (Ferredoxin-dependent glutamate synthase); leuA (2-isopropylmalate synthase); argB (N-acetylglutamate kinase); tll1462 (Branched-chain amino acid aminotransferase); glnA (Glutamate--ammonia ligase); leuB (3-isopropylmalate dehydrogenase); tlr1710 (ORF_ID:tlr1710); tll1742 (Valine-pyruvate transaminase); lysA (Diaminopimelate decarboxylase); thrB (Homoserine kinase); ilvB (Acetolactate synthase); tlr1833 (Aspartate kinase); argJ (Arginine biosynthesis bifunctional protein ArgJ alpha chain); dapB (Dihydrodipicolinate reductase); tll2043 (Branched-chain amino acid aminotransferase); pdxA (Pyridoxal phosphate biosynthetic protein); tll2050 (ORF_ID:tll2050); tll2102 (LL-diaminopimelate aminotransferase); proB (Glutamate 5-kinase); tlr2171 (Hydantoinase / oxoprolinase); argC (N-acetyl-gamma-glutamyl-phosphate reductase); ilvC (Ketol-acid reductoisomerase); dapF (Diaminopimelate epimerase)
Valine, leucine and isoleucine biosynthesis, and Lysine biosynthesis: asd (Aspartate beta-semialdehyde dehydrogenese); thrA (Homoserine dehydrogenase); tlr0850 (2-isopropylmalate synthase); ilvN (Acetolactate synthase small subunit); leuC (3-isopropylmalate dehydratase large subunit); thrC (Threonine synthase); ilvD (Dihydroxyacid dehydratase); dapA (Dihydrodipicolinate synthase); tll1225 (ORF_ID:tll1225); thrC-2 (Threonine synthase); tlr1234 (3-isopropylmalate dehydratase small subunit); ilvG (Acetohydroxy acid synthase); leuA (2-isopropylmalate synthase); tll1462 (Branched-chain amino acid aminotransferase); leuB (3-isopropylmalate dehydrogenase); tll1742 (Valine-pyruvate transaminase); lysA (Diaminopimelate decarboxylase); thrB (Homoserine kinase); ilvB (Acetolactate synthase); tlr1833 (Aspartate kinase); dapB (Dihydrodipicolinate reductase); tll2043 (Branched-chain amino acid aminotransferase); pdxA (Pyridoxal phosphate biosynthetic protein); tll2050 (ORF_ID:tll2050); tll2102 (LL-diaminopimelate aminotransferase); ilvC (Ketol-acid reductoisomerase); dapF (Diaminopimelate epimerase)
Valine, leucine and isoleucine biosynthesis: tlr0850 (2-isopropylmalate synthase); ilvN (Acetolactate synthase small subunit); leuC (3-isopropylmalate dehydratase large subunit); ilvD (Dihydroxyacid dehydratase); tlr1234 (3-isopropylmalate dehydratase small subunit); ilvG (Acetohydroxy acid synthase); leuA (2-isopropylmalate synthase); tll1462 (Branched-chain amino acid aminotransferase); leuB (3-isopropylmalate dehydrogenase); tll1742 (Valine-pyruvate transaminase); ilvB (Acetolactate synthase); tll2043 (Branched-chain amino acid aminotransferase); ilvC (Ketol-acid reductoisomerase)
Valine metabolic process: ilvN (Acetolactate synthase small subunit); ilvD (Dihydroxyacid dehydratase); ilvG (Acetohydroxy acid synthase); ilvB (Acetolactate synthase); ilvC (Ketol-acid reductoisomerase)
HMGL-like, and Aminotransferase class IV: tlr0850 (2-isopropylmalate synthase); leuA (2-isopropylmalate synthase); tll1462 (Branched-chain amino acid aminotransferase); tll1742 (Valine-pyruvate transaminase); tll2043 (Branched-chain amino acid aminotransferase)
Lysine biosynthesis: asd (Aspartate beta-semialdehyde dehydrogenese); thrA (Homoserine dehydrogenase); dapA (Dihydrodipicolinate synthase); tll1225 (ORF_ID:tll1225); lysA (Diaminopimelate decarboxylase); thrB (Homoserine kinase); tlr1833 (Aspartate kinase); dapB (Dihydrodipicolinate reductase); tll2050 (ORF_ID:tll2050); tll2102 (LL-diaminopimelate aminotransferase); dapF (Diaminopimelate epimerase)
Lysine metabolic process: asd (Aspartate beta-semialdehyde dehydrogenese); dapA (Dihydrodipicolinate synthase); lysA (Diaminopimelate decarboxylase); tlr1833 (Aspartate kinase); dapB (Dihydrodipicolinate reductase); dapF (Diaminopimelate epimerase)
Glutamine family amino acid biosynthetic process, and D-Glutamine and D-glutamate metabolism: argH (L-argininosuccinate lyase); putA (Proline oxidase); tlr0461 (Glutamate racemase); tlr0598 (Glutaminase); argG (Argininosuccinate synthetase); proA (Gamma-glutamyl phosphate reductase); argF (Ornithine carbamoyltransferase); proC (Pyrroline-5-carboxylate reductase); argD (N-acetylornithine aminotransferase); glsF (Ferredoxin-dependent glutamate synthase); argB (N-acetylglutamate kinase); glnA (Glutamate--ammonia ligase); tlr1710 (ORF_ID:tlr1710); argJ (Arginine biosynthesis bifunctional protein ArgJ alpha chain); proB (Glutamate 5-kinase); tlr2171 (Hydantoinase / oxoprolinase); argC (N-acetyl-gamma-glutamyl-phosphate reductase)
Proline metabolic process, and D-Glutamine and D-glutamate metabolism: putA (Proline oxidase); tlr0461 (Glutamate racemase); tlr0598 (Glutaminase); proA (Gamma-glutamyl phosphate reductase); proC (Pyrroline-5-carboxylate reductase); glsF (Ferredoxin-dependent glutamate synthase); glnA (Glutamate--ammonia ligase); tlr1710 (ORF_ID:tlr1710); proB (Glutamate 5-kinase); tlr2171 (Hydantoinase / oxoprolinase)
Proline metabolic process: putA (Proline oxidase); proA (Gamma-glutamyl phosphate reductase); proC (Pyrroline-5-carboxylate reductase); tlr1710 (ORF_ID:tlr1710); proB (Glutamate 5-kinase)
Mixed, incl. Mo-dependent nitrogenase C-terminus, and Cell surface: tlr0654 (ORF_ID:tlr0654); tsl0785 (ORF_ID:tsl0785); tlr1101 (ORF_ID:tlr1101); tlr1468 (ORF_ID:tlr1468); tll1852 (ORF_ID:tll1852)
D-Glutamine and D-glutamate metabolism, and Glutamate metabolic process: tlr0461 (Glutamate racemase); tlr0598 (Glutaminase); glsF (Ferredoxin-dependent glutamate synthase); glnA (Glutamate--ammonia ligase); tlr2171 (Hydantoinase / oxoprolinase)
Arginine biosynthesis: argH (L-argininosuccinate lyase); argG (Argininosuccinate synthetase); argF (Ornithine carbamoyltransferase); argD (N-acetylornithine aminotransferase); argB (N-acetylglutamate kinase); argJ (Arginine biosynthesis bifunctional protein ArgJ alpha chain); argC (N-acetyl-gamma-glutamyl-phosphate reductase)
Phenylalanine, tyrosine and tryptophan biosynthesis, and Histidine metabolism: hisB (Imidazoleglycerol-phosphate dehydratase); hisG (ATP phosphoribosyltransferase); tll0181 (ATP phosphoribosyltransferase regulatory subunit); hisA (Phosphorybosilformimino-5-amino-phosphorybosil- 4-imidazolecarboxamide); hisIE (Histidine biosynthesis bifunctional protein); tlr0281 (Histidinol-phosphate amidotransferase); trpE (Anthranilate synthase component I); aroA (3-phosphoshikimate 1-carboxyvinyltransferase); ccmA (Carboxysome formation protein); trpA (Tryptophan synthase alpha chain); aroC (Chorismate synthase); aroQ (3-dehydroquinate dehydratase); aroE (Shikimate 5-dehydrogenase); trpC (Indole-3-glycerol phosphate synthase); aroB (3-dehydroquinate synthase); aroK (Shikimate kinase); hisF (Imidazoleglycerol-phosphate synthase, cyclase subunit); tll1358 (ORF_ID:tll1358); trpG (Anthranilate synthase component II); hisH (Amidotransferase); ycf21 (Ycf21 protein); tll1569 (3-deoxy-D-arabinoheptulosonate-7-phosphate synthase); trpE-2 (Anthranilate synthetase alpha-subunit); trpD (Anthranilate phosphoribosyltransferase); aroH (Chorismate mutase); tlr2106 (ORF_ID:tlr2106); hisD (Histidinol dehydrogenase); trpF (N-(5'-phosphoribosyl)anthranilate isomerase); aspC (Aspartate aminotransferase); tyrA (Prephenate dehydrogenase); trpB (Tryptophan synthase beta subunit)
Histidine metabolism, and Tryptophan metabolic process: hisB (Imidazoleglycerol-phosphate dehydratase); hisG (ATP phosphoribosyltransferase); tll0181 (ATP phosphoribosyltransferase regulatory subunit); hisA (Phosphorybosilformimino-5-amino-phosphorybosil- 4-imidazolecarboxamide); hisIE (Histidine biosynthesis bifunctional protein); tlr0281 (Histidinol-phosphate amidotransferase); trpE (Anthranilate synthase component I); trpA (Tryptophan synthase alpha chain); trpC (Indole-3-glycerol phosphate synthase); hisF (Imidazoleglycerol-phosphate synthase, cyclase subunit); tll1358 (ORF_ID:tll1358); trpG (Anthranilate synthase component II); hisH (Amidotransferase); trpE-2 (Anthranilate synthetase alpha-subunit); trpD (Anthranilate phosphoribosyltransferase); hisD (Histidinol dehydrogenase); trpF (N-(5'-phosphoribosyl)anthranilate isomerase); trpB (Tryptophan synthase beta subunit)
Tryptophan biosynthesis: trpA (Tryptophan synthase alpha chain); trpC (Indole-3-glycerol phosphate synthase); trpE-2 (Anthranilate synthetase alpha-subunit); trpD (Anthranilate phosphoribosyltransferase); trpF (N-(5'-phosphoribosyl)anthranilate isomerase); trpB (Tryptophan synthase beta subunit)
Histidine metabolism: hisB (Imidazoleglycerol-phosphate dehydratase); hisA (Phosphorybosilformimino-5-amino-phosphorybosil- 4-imidazolecarboxamide); hisIE (Histidine biosynthesis bifunctional protein); tlr0281 (Histidinol-phosphate amidotransferase); hisF (Imidazoleglycerol-phosphate synthase, cyclase subunit); hisH (Amidotransferase); hisD (Histidinol dehydrogenase)
Chorismate metabolic process, and Aromatic amino acid family biosynthetic process, prephenate pathway: aroA (3-phosphoshikimate 1-carboxyvinyltransferase); ccmA (Carboxysome formation protein); aroC (Chorismate synthase); aroQ (3-dehydroquinate dehydratase); aroE (Shikimate 5-dehydrogenase); aroB (3-dehydroquinate synthase); aroK (Shikimate kinase); ycf21 (Ycf21 protein); tll1569 (3-deoxy-D-arabinoheptulosonate-7-phosphate synthase); aroH (Chorismate mutase); tlr2106 (ORF_ID:tlr2106); aspC (Aspartate aminotransferase); tyrA (Prephenate dehydrogenase)
Chorismate biosynthetic process: aroA (3-phosphoshikimate 1-carboxyvinyltransferase); aroC (Chorismate synthase); aroE (Shikimate 5-dehydrogenase); aroB (3-dehydroquinate synthase); aroK (Shikimate kinase)
Chorismate mutase activity, and Novobiocin biosynthesis: ycf21 (Ycf21 protein); aroH (Chorismate mutase); tlr2106 (ORF_ID:tlr2106); aspC (Aspartate aminotransferase); tyrA (Prephenate dehydrogenase)
Mixed, incl. Ribbon-helix-helix, and Uncharacterised protein family Ycf35: tsr1335 (ORF_ID:tsr1335); tlr1744 (ORF_ID:tlr1744); tlr1875 (ORF_ID:tlr1875); tlr1877 (ORF_ID:tlr1877); tlr2025 (ORF_ID:tlr2025); tll2367 (ORF_ID:tll2367)
Ribonucleoside monophosphate metabolic process, and Pyrimidine metabolism: folD (FolD bifunctional protein); tll0054 (Guanylate kinase); purU (Formyltetrahydrofolate deformylase); nadA (Quinolinate synthetase); tll0236 (Asparagine synthetase); tlr0267 (Nucleoside diphosphate kinase); pyrF (Orotidine 5' monophosphate decarboxylase); tlr0459 (Cytosine deaminase); purA (Adenylosuccinate synthetase); pyrD (Dihydroorotate dehydrogenase); purE (Phosphoribosylaminoimidazole carboxylase catalytic chain); tll0666 (Dihydroorotase); tlr0704 (Asparaginase); tll0745 (Aminomethyltransferase); tll0760 (Carbamoyl phosphate synthase small chain); pyrG (CTP synthetase); tlr0809 (ORF_ID:tlr0809); tll0824 (dCTP deaminase); tll1062 (ORF_ID:tll1062); purK (Phosphoribosylaminoimidazole carboxylase, ATPase subunit); tll1327 (ORF_ID:tll1327); purC (Phosphoribosyl aminoidazole succinocarboxamide synthetase); pyrC (Dihydroorotase); purH (Phosphoribosylaminoimidazolecarboxamide formyltransferase); pyrB (Aspartate carbamoyltransferase); tll1603 (Glycine cleavage system protein P); tlr1678 (Glycine cleavage system protein H); purL (Phosphoribosylformyl glycinamidine synthetase II); purF (Amidophosphoribosyltransferase); nadC (Nicotinate-nucleotide pyrophosphorylase); tlr1764 (Uracil phosphoribosyltransferase); tll1786 (5'-nucleotidase SurE); tll1797 (dITP/XTP pyrophosphatase); purM (Phosphoribosyl formylglycinamidine cyclo-ligase); tlr1828 (Orotate phosphoribosyl transferase); purB (Adenylosuccinate lyase); purD (Glycinamide ribonucleotide synthetase); tlr2055 (Thymidylate kinase); tll2070 (ORF_ID:tll2070); gylA (Serine hydroxymethyltransferase); tsr2185 (Phosphoribosylformylglycinamidine synthase subunit PurS); purL-2 (Phosphoribosyl formylglycinamidine synthase); tll2190 (Inosine-5'-monophosphate dehydrogenase); tll2320 (Uracil phosphoribosyltransferase); purN (Phosphoribosylglycinamide formyltransferase); pyrA (Carbamoyl-phosphate synthase pyrimidine-specific large chain); tlr2337 (ORF_ID:tlr2337); tlr2338 (Adenine phosphoribosyltransferase); nadB (L-aspartate oxidase); guaA (GMP synthetase)
Ribonucleoside monophosphate metabolic process, and Pyrimidine metabolism: folD (FolD bifunctional protein); tll0054 (Guanylate kinase); purU (Formyltetrahydrofolate deformylase); tlr0267 (Nucleoside diphosphate kinase); pyrF (Orotidine 5' monophosphate decarboxylase); tlr0459 (Cytosine deaminase); pyrD (Dihydroorotate dehydrogenase); purE (Phosphoribosylaminoimidazole carboxylase catalytic chain); tll0666 (Dihydroorotase); tll0745 (Aminomethyltransferase); tll0760 (Carbamoyl phosphate synthase small chain); pyrG (CTP synthetase); tlr0809 (ORF_ID:tlr0809); tll0824 (dCTP deaminase); purK (Phosphoribosylaminoimidazole carboxylase, ATPase subunit); tll1327 (ORF_ID:tll1327); purC (Phosphoribosyl aminoidazole succinocarboxamide synthetase); pyrC (Dihydroorotase); purH (Phosphoribosylaminoimidazolecarboxamide formyltransferase); pyrB (Aspartate carbamoyltransferase); tll1603 (Glycine cleavage system protein P); tlr1678 (Glycine cleavage system protein H); purL (Phosphoribosylformyl glycinamidine synthetase II); purF (Amidophosphoribosyltransferase); tlr1764 (Uracil phosphoribosyltransferase); tll1786 (5'-nucleotidase SurE); tll1797 (dITP/XTP pyrophosphatase); purM (Phosphoribosyl formylglycinamidine cyclo-ligase); tlr1828 (Orotate phosphoribosyl transferase); purB (Adenylosuccinate lyase); purD (Glycinamide ribonucleotide synthetase); tlr2055 (Thymidylate kinase); tll2070 (ORF_ID:tll2070); gylA (Serine hydroxymethyltransferase); tsr2185 (Phosphoribosylformylglycinamidine synthase subunit PurS); purL-2 (Phosphoribosyl formylglycinamidine synthase); tll2190 (Inosine-5'-monophosphate dehydrogenase); tll2320 (Uracil phosphoribosyltransferase); purN (Phosphoribosylglycinamide formyltransferase); pyrA (Carbamoyl-phosphate synthase pyrimidine-specific large chain); tlr2337 (ORF_ID:tlr2337); tlr2338 (Adenine phosphoribosyltransferase); guaA (GMP synthetase)
Purine nucleoside monophosphate metabolic process, and Glycine metabolic process: folD (FolD bifunctional protein); tll0054 (Guanylate kinase); purU (Formyltetrahydrofolate deformylase); tlr0267 (Nucleoside diphosphate kinase); purE (Phosphoribosylaminoimidazole carboxylase catalytic chain); tll0745 (Aminomethyltransferase); pyrG (CTP synthetase); tlr0809 (ORF_ID:tlr0809); tll0824 (dCTP deaminase); purK (Phosphoribosylaminoimidazole carboxylase, ATPase subunit); tll1327 (ORF_ID:tll1327); purC (Phosphoribosyl aminoidazole succinocarboxamide synthetase); purH (Phosphoribosylaminoimidazolecarboxamide formyltransferase); tll1603 (Glycine cleavage system protein P); tlr1678 (Glycine cleavage system protein H); purL (Phosphoribosylformyl glycinamidine synthetase II); purF (Amidophosphoribosyltransferase); tll1786 (5'-nucleotidase SurE); tll1797 (dITP/XTP pyrophosphatase); purM (Phosphoribosyl formylglycinamidine cyclo-ligase); purB (Adenylosuccinate lyase); purD (Glycinamide ribonucleotide synthetase); tlr2055 (Thymidylate kinase); tll2070 (ORF_ID:tll2070); gylA (Serine hydroxymethyltransferase); tsr2185 (Phosphoribosylformylglycinamidine synthase subunit PurS); purL-2 (Phosphoribosyl formylglycinamidine synthase); tll2190 (Inosine-5'-monophosphate dehydrogenase); purN (Phosphoribosylglycinamide formyltransferase); tlr2337 (ORF_ID:tlr2337); tlr2338 (Adenine phosphoribosyltransferase); guaA (GMP synthetase)
Purine biosynthesis, and Glycine metabolic process: folD (FolD bifunctional protein); purU (Formyltetrahydrofolate deformylase); purE (Phosphoribosylaminoimidazole carboxylase catalytic chain); tll0745 (Aminomethyltransferase); purK (Phosphoribosylaminoimidazole carboxylase, ATPase subunit); purC (Phosphoribosyl aminoidazole succinocarboxamide synthetase); purH (Phosphoribosylaminoimidazolecarboxamide formyltransferase); tll1603 (Glycine cleavage system protein P); tlr1678 (Glycine cleavage system protein H); purL (Phosphoribosylformyl glycinamidine synthetase II); purF (Amidophosphoribosyltransferase); purM (Phosphoribosyl formylglycinamidine cyclo-ligase); purB (Adenylosuccinate lyase); purD (Glycinamide ribonucleotide synthetase); tll2070 (ORF_ID:tll2070); gylA (Serine hydroxymethyltransferase); tsr2185 (Phosphoribosylformylglycinamidine synthase subunit PurS); purL-2 (Phosphoribosyl formylglycinamidine synthase); purN (Phosphoribosylglycinamide formyltransferase)
IMP metabolic process: purE (Phosphoribosylaminoimidazole carboxylase catalytic chain); purK (Phosphoribosylaminoimidazole carboxylase, ATPase subunit); purC (Phosphoribosyl aminoidazole succinocarboxamide synthetase); purH (Phosphoribosylaminoimidazolecarboxamide formyltransferase); purL (Phosphoribosylformyl glycinamidine synthetase II); purF (Amidophosphoribosyltransferase); purM (Phosphoribosyl formylglycinamidine cyclo-ligase); purB (Adenylosuccinate lyase); purD (Glycinamide ribonucleotide synthetase); tll2070 (ORF_ID:tll2070); tsr2185 (Phosphoribosylformylglycinamidine synthase subunit PurS); purL-2 (Phosphoribosyl formylglycinamidine synthase); purN (Phosphoribosylglycinamide formyltransferase)
IMP metabolic process: purH (Phosphoribosylaminoimidazolecarboxamide formyltransferase); purL (Phosphoribosylformyl glycinamidine synthetase II); purF (Amidophosphoribosyltransferase); purM (Phosphoribosyl formylglycinamidine cyclo-ligase); purD (Glycinamide ribonucleotide synthetase); tsr2185 (Phosphoribosylformylglycinamidine synthase subunit PurS); purL-2 (Phosphoribosyl formylglycinamidine synthase); purN (Phosphoribosylglycinamide formyltransferase)
Glycine metabolic process, and One-carbon metabolism: folD (FolD bifunctional protein); purU (Formyltetrahydrofolate deformylase); tll0745 (Aminomethyltransferase); tll1603 (Glycine cleavage system protein P); tlr1678 (Glycine cleavage system protein H); gylA (Serine hydroxymethyltransferase)
Mixed, incl. Pyrimidine nucleoside triphosphate metabolic process, and GMP metabolic process: tll0054 (Guanylate kinase); tlr0267 (Nucleoside diphosphate kinase); pyrG (CTP synthetase); tlr0809 (ORF_ID:tlr0809); tll0824 (dCTP deaminase); tll1327 (ORF_ID:tll1327); tll1786 (5'-nucleotidase SurE); tll1797 (dITP/XTP pyrophosphatase); tlr2055 (Thymidylate kinase); tll2190 (Inosine-5'-monophosphate dehydrogenase); tlr2338 (Adenine phosphoribosyltransferase); guaA (GMP synthetase)
Mixed, incl. GMP metabolic process, and Nucleotidase activity: tlr0809 (ORF_ID:tlr0809); tll1786 (5'-nucleotidase SurE); tll1797 (dITP/XTP pyrophosphatase); tll2190 (Inosine-5'-monophosphate dehydrogenase); guaA (GMP synthetase)
